Organism: Alloactinosynnema L-07, genome GCF_900070365.1 (Actinomycetota); 8 of 16 orthologous groups of one pathway present.

- RpoA, DNA-directed RNA polymerase, alpha subunit/40 kD subunit (COG0202): BN1701_RS23235 (WP_054052183.1, 349 aa)
- RpoB, DNA-directed RNA polymerase, beta subunit/140 kD subunit (COG0085): BN1701_RS23545 (WP_054052282.1, 1167 aa)
- RpoC, DNA-directed RNA polymerase, beta' subunit/160 kD subunit (COG0086): BN1701_RS23540 (WP_054052280.1, 1299 aa)
- RpoD, DNA-directed RNA polymerase, sigma subunit (sigma70/sigma32) (COG0568): BN1701_RS03930 (WP_054045572.1, 323 aa), BN1701_RS04040 (WP_054045611.1, 439 aa)
- RpoE, DNA-directed RNA polymerase specialized sigma subunit, sigma24 family (COG1595): BN1701_RS02770 (WP_231949463.1, 193 aa), BN1701_RS02820 (WP_054045189.1, 311 aa), BN1701_RS03785 (WP_054045523.1, 297 aa), BN1701_RS05080 (WP_231949490.1, 165 aa), BN1701_RS06055 (WP_054046282.1, 183 aa), BN1701_RS06785 (WP_054046525.1, 121 aa), BN1701_RS07445 (WP_054046761.1, 172 aa), BN1701_RS09800 (WP_054047596.1, 172 aa), BN1701_RS10230 (WP_054047755.1, 162 aa), BN1701_RS10290 (WP_054047774.1, 291 aa), BN1701_RS10500 (WP_054055759.1, 198 aa), BN1701_RS11685 (WP_054048227.1, 187 aa), BN1701_RS11825 (WP_054048278.1, 192 aa), BN1701_RS11860 (WP_054048292.1, 168 aa), BN1701_RS12220 (WP_054055811.1, 181 aa), BN1701_RS12255 (WP_157367932.1, 293 aa), BN1701_RS13320 (WP_054048797.1, 199 aa), BN1701_RS14195 (WP_231949849.1, 188 aa), BN1701_RS16405 (WP_172803265.1, 79 aa), BN1701_RS17045 (WP_157368031.1, 171 aa), BN1701_RS17385 (WP_054050162.1, 198 aa), BN1701_RS19335 (WP_054050843.1, 165 aa), BN1701_RS20275 (WP_054051191.1, 190 aa), BN1701_RS20375 (WP_054051227.1, 198 aa), BN1701_RS21400 (WP_082859974.1, 220 aa), BN1701_RS21760 (WP_054051697.1, 206 aa), BN1701_RS23005 (WP_054052110.1, 190 aa), BN1701_RS23325 (WP_054052213.1, 283 aa), BN1701_RS23695 (WP_054052332.1, 173 aa), BN1701_RS24220 (WP_054052499.1, 203 aa), BN1701_RS24415 (WP_054052564.1, 202 aa), BN1701_RS24630 (WP_054052639.1, 183 aa), BN1701_RS24755 (WP_054052684.1, 164 aa), BN1701_RS25405 (WP_054052904.1, 174 aa), BN1701_RS25420 (WP_054052910.1, 172 aa), BN1701_RS25570 (WP_172803432.1, 197 aa), BN1701_RS26495 (WP_054053262.1, 209 aa), BN1701_RS27070 (WP_255364687.1, 174 aa), BN1701_RS27295 (WP_082860084.1, 213 aa), BN1701_RS27720 (WP_054053647.1, 168 aa), BN1701_RS27870 (WP_054053693.1, 197 aa), BN1701_RS28800 (WP_054053991.1, 183 aa), BN1701_RS31265 (WP_054054786.1, 192 aa), BN1701_RS31290 (WP_231949953.1, 286 aa), BN1701_RS33155 (WP_054055382.1, 456 aa), BN1701_RS36945 (WP_054053418.1, 531 aa), BN1701_RS38010 (WP_054051814.1, 757 aa)
- RpoN, DNA-directed RNA polymerase specialized sigma subunit, sigma54 homolog (COG1508): BN1701_RS19810 (WP_157368096.1, 429 aa)
- RpoZ, DNA-directed RNA polymerase, subunit K/omega (COG1758): BN1701_RS14260 (WP_157367978.1, 95 aa)
- FliA, DNA-directed RNA polymerase specialized sigma subunit (COG1191): BN1701_RS12055 (WP_054048350.1, 260 aa), BN1701_RS15465 (WP_054055880.1, 251 aa), BN1701_RS16105 (WP_054049725.1, 247 aa), BN1701_RS16860 (WP_054049979.1, 306 aa)
Not found in this genome: RpoE (COG3343), RpoEps (COG5503), RpoF (COG1460), RPB5 (COG2012), RPB7 (COG1095), RPB9 (COG1594), RPB11 (COG1761), RPC10 (COG1996)

Pathway or system: RNA polymerase.
